Solute transport > primary active transport > V-type ATPase complex > peripheral V1 subcomplex > subunit A
Setaria italica, MapMan bin assignment (PLAZA 5.0)

Identifier: 24.1.1.2.1
Parent bin: Solute transport > primary active transport > V-type ATPase complex > peripheral V1 subcomplex

Genes assigned to this bin (2):
- Seita.1G068300
- Seita.4G187500
